Biosynthesis of siderophore group nonribosomal peptides - Thermobifida fusca
KEGG pathway tfu01053
Organism: Thermobifida fusca (Prokaryotes > Bacteria > Actinomycetota > Thermobifida)
The steps and any description are KEGG's general ones. This genome's genes are matched to them by orthology.
Class: Metabolism > Metabolism of terpenoids and polyketides

[Reactions]
* Chorismate <=> Isochorismate (R01717, EC 5.4.4.2). Catalysed by isochorismate synthase: Tfu_1872; menaquinone-specific isochorismate synthase: Tfu_1413.
* (2S,3S)-2,3-Dihydro-2,3-dihydroxybenzoate => 2,3-Dihydroxybenzoate. (2S,3S)-2,3-Dihydro-2,3-dihydroxybenzoate + NAD+ <=> 2,3-Dihydroxybenzoate + NADH + H+ (R01505, EC 1.3.1.28). Catalysed by 2,3-dihydro-2,3-dihydroxybenzoate dehydrogenase: 2 (Tfu_1873).
* 2,3-Dihydroxybenzoate => Enterochelin. 6 ATP + 3 2,3-Dihydroxybenzoate + 3 L-Serine <=> Enterochelin + 6 AMP + 6 Diphosphate (R07644, EC 6.3.2.14). Catalysed by 2,3-dihydroxybenzoate---[aryl-carrier protein] ligase: Tfu_1871.
